# Beta-1 adrenergic receptor (Octopamine receptor beta-2R, Octbeta2R, UniProt Q9VG54)

Organism: Drosophila melanogaster

## Function
Autoreceptor for octopamine (OA), which is a neurotransmitter, neurohormone, and neuromodulator in invertebrates (PubMed:15998303, PubMed:21186359). Essential for ovulation and fertilization (PubMed:25099506, PubMed:25353988). During ovulation it mediates the OA-induced relaxation of the oviduct visceral muscles, by increasing cAMP levels and activating effectors such as calmodulin-dependent kinase II (CaMKII) and cAMP-dependent protein kinase A (PKA) pathways (PubMed:25353988). Positively regulates synaptic growth; an action that is antagonized by Octbeta1R (PubMed:21186359, PubMed:22553037).